Organism: Micromonospora sediminicola. Proteins placed by automatic annotation (unreviewed entries).

Sub-pathway: dUMP from dCTP
Step 1 of 1: dCTP deaminase (dUMP-forming) (EC 3.5.4.30). Genes: dcd (GA0070622_0368, A0A1A9B3C3)
  dCTP + 2 H2O = dUMP + NH4(+) + diphosphate [RHEA:19205]

Sub-pathway: dUMP from dCTP (dUTP route)
Step 2 of 2: dUTP diphosphatase (EC 3.6.1.23). Genes: dut (GA0070622_5101, A0A1A9BGL7)
  dUTP + H2O = dUMP + diphosphate + H(+) [RHEA:10248]

Pathway: dUMP biosynthesis (pyrimidine metabolism) in Micromonospora sediminicola.
